Pathway: Glutathione metabolism - Xanthomonas graminis
KEGG pathway xgm00480
Organism: Xanthomonas graminis (Prokaryotes > Bacteria > other Gammaproteobacteria > Xanthomonas)
Projected from a reference pathway through KEGG orthologs, so not all of it need apply to this organism.
Class: Metabolism > Metabolism of other amino acids

Glutathione biosynthesis, glutamate => glutathione (module M00118, complete in this genome)
(1) L-Glutamate => gamma-L-Glutamyl-L-cysteine. ATP + L-Glutamate + L-Cysteine <=> ADP + Orthophosphate + gamma-L-Glutamyl-L-cysteine (R00894, EC 6.3.2.2). Catalysed by glutamate---cysteine ligase: KFS84_04205.
(2) gamma-L-Glutamyl-L-cysteine => Glutathione. ATP + gamma-L-Glutamyl-L-cysteine + Glycine <=> ADP + Orthophosphate + Glutathione (R00497, EC 6.3.2.3). Catalysed by glutathione synthase: gshB (KFS84_06480).

Further reactions
NADPH + Glutathione disulfide => NADP+ + Glutathione. 2 Glutathione + NADP+ <=> Glutathione disulfide + NADPH + H+ (R00115, EC 1.8.1.7). Catalysed by glutathione reductase (NADPH): gorA (KFS84_13435).
Glutathione => Glutathione disulfide. Hydrogen peroxide + 2 Glutathione <=> Glutathione disulfide + 2 H2O (R00274, EC 1.11.1.9). Catalysed by glutathione peroxidase: KFS84_10595, KFS84_11240.
Glutathione => Cys-Gly + L-Glutamate. Glutathione + H2O <=> Cys-Gly + L-Glutamate (R00494, EC 3.4.19.13). Catalysed by gamma-glutamyltranspeptidase / glutathione hydrolase: ggt (KFS84_07720).
Cys-Gly => Glycine + L-Cysteine. Cys-Gly + H2O <=> L-Cysteine + Glycine (R00899, EC 3.4.11.1). Catalysed by leucyl aminopeptidase: KFS84_17315, KFS84_19100.
Glutathione + L-Amino acid => (5-L-Glutamyl)-L-amino acid + Cys-Gly. Glutathione + L-Amino acid <=> Cys-Gly + (5-L-Glutamyl)-L-amino acid (R01262, EC 2.3.2.2). Catalysed by gamma-glutamyltranspeptidase / glutathione hydrolase: ggt.
RX + Glutathione => R-S-Glutathione. RX + Glutathione <=> Halide + R-S-Glutathione (R03522, EC 2.5.1.18). Catalysed by glutathione S-transferase: KFS84_05170, KFS84_08665, KFS84_10520, KFS84_10715, KFS84_14175, KFS84_14285, KFS84_15150, KFS84_16430.
R-S-Glutathione => R-S-Cysteinylglycine + L-Glutamate. R-S-Glutathione + H2O <=> R-S-Cysteinylglycine + L-Glutamate (R03916, EC 2.3.2.2). Catalysed by gamma-glutamyltranspeptidase / glutathione hydrolase: ggt.
R-S-Cysteinylglycine => S-Substituted L-cysteine + Glycine. R-S-Cysteinylglycine + H2O <=> S-Substituted L-cysteine + Glycine (R04951, EC 3.4.11.1). Catalysed by leucyl aminopeptidase: KFS84_17315, KFS84_19100.
Glutathione => Glutathione disulfide. 2 Glutathione + ROOH <=> Glutathione disulfide + H2O + ROH (R12578, EC 1.11.1.27). Catalysed by glutaredoxin/glutathione-dependent peroxiredoxin: KFS84_06040.
NADP+ => NADPH. Isocitrate + NADP+ <=> 2-Oxoglutarate + CO2 + NADPH + H+ (R00267, EC 1.1.1.42). Catalysed by isocitrate dehydrogenase: KFS84_03645.
NADP+ => NADPH. 6-Phospho-D-gluconate + NADP+ <=> D-Ribulose 5-phosphate + CO2 + NADPH + H+ (R01528, EC 1.1.1.44). Catalysed by 6-phosphogluconate dehydrogenase: gnd (KFS84_04000).
NADP+ => NADPH. beta-D-Glucose 6-phosphate + NADP+ <=> D-Glucono-1,5-lactone 6-phosphate + NADPH + H+ (R02736, EC 1.1.1.363, 1.1.1.49). Catalysed by glucose-6-phosphate 1-dehydrogenase: KFS84_00130, zwf (KFS84_12420).
Putrescine => Spermidine. S-Adenosylmethioninamine + Putrescine <=> 5'-Methylthioadenosine + Spermidine (R01920, EC 2.5.1.16). Catalysed by spermidine synthase: speE (KFS84_02655), KFS84_11155.
Cadaverine => Aminopropylcadaverine. S-Adenosylmethioninamine + Cadaverine <=> 5'-Methylthioadenosine + Aminopropylcadaverine (R08359, EC 2.5.1.16). Catalysed by spermidine synthase: speE, KFS84_11155.

Compounds on the reference map, across all species
NADPH; NADP+; Acetyl-CoA; L-Glutamate; Glycine; Glutathione; Ascorbate; L-Ornithine; L-Cysteine; Glutathione disulfide; Putrescine; L-Amino acid; Spermidine; gamma-L-Glutamyl-L-cysteine; Spermine; RX; Cys-Gly; Cadaverine; 5-Oxoproline; Trypanothione; R-S-Glutathione; Trypanothione disulfide; Bis-gamma-glutamylcystine; (5-L-Glutamyl)-L-amino acid; Dehydroascorbate; S-Substituted L-cysteine; S-Substituted N-acetyl-L-cysteine; R-S-Cysteinylglycine; Glutathionylspermidine; Glutathionylspermine; Bis(glutathionyl)spermine; Bis(glutathionyl)spermine disulfide; Aminopropylcadaverine; Glutathionylaminopropylcadaverine; Homotrypanothione; Homotrypanothione disulfide; Tryparedoxin; Tryparedoxin disulfide

Modules complete in this genome
Glutathione biosynthesis, glutamate => glutathione (M00118)

Related pathways
Arginine biosynthesis; Alanine, aspartate and glutamate metabolism; Cysteine and methionine metabolism; Taurine and hypotaurine metabolism; Cyanoamino acid metabolism
